AMP biosynthesis via de novo pathway in Dicrurus megarhynchus

Class: Purine metabolism. Proteins placed by automatic annotation (unreviewed entries).

Sub-pathway: AMP from IMP
Step 1 of 2: adenylosuccinate synthase (EC 6.3.4.4). Genes: Adss (DICMEG_R10652, A0A7K9ZTQ5), Adssl1a (DICMEG_R00805, A0A7L0A2I8)
  IMP + L-aspartate + GTP = N(6)-(1,2-dicarboxyethyl)-AMP + GDP + phosphate + 2 H(+) [RHEA:15753]
Step 2 of 2: adenylosuccinate lyase (EC 4.3.2.2). Genes: Adsl (DICMEG_R02045, A0A7L0A6S6)
  N(6)-(1,2-dicarboxyethyl)-AMP = fumarate + AMP [RHEA:16853]
  (2S)-2-[5-amino-1-(5-phospho-beta-D-ribosyl)imidazole-4-carboxamido]succinate = 5-amino-1-(5-phospho-beta-D-ribosyl)imidazole-4-carboxamide + fumarate [RHEA:23920]
